IMP biosynthesis via salvage pathway in Clostridioides difficile 630

Class: Purine metabolism. Proteins placed by automatic annotation (unreviewed entries).

Sub-pathway: IMP from hypoxanthine
Step 1 of 1: hypoxanthine phosphoribosyltransferase (EC 2.4.2.8). Genes: hpt1 (CD630_32310, Q17ZX6)
  IMP + diphosphate = hypoxanthine + 5-phospho-alpha-D-ribose 1-diphosphate [RHEA:17973]
  GMP + diphosphate = guanine + 5-phospho-alpha-D-ribose 1-diphosphate [RHEA:25424]
Step 1 of 1: hypoxanthine phosphoribosyltransferase (EC 2.4.2.8). Genes: hpt (CD630_26910, Q183C4)
  GMP + diphosphate = guanine + 5-phospho-alpha-D-ribose 1-diphosphate [RHEA:25424]
  IMP + diphosphate = hypoxanthine + 5-phospho-alpha-D-ribose 1-diphosphate [RHEA:17973]
